Molybdopterin biosynthesis in Planococcus glaciei

Class: Cofactor biosynthesis. Proteins placed by automatic annotation (unreviewed entries).

Member: molybdopterin molybdotransferase (EC 2.10.1.1). Genes: HF394_16510 (A0A7H8QDT9)
  adenylyl-molybdopterin + molybdate = Mo-molybdopterin + AMP + H(+) [RHEA:35047]
Member: GTP 3',8-cyclase (EC 4.1.99.22). Genes: moaA (HF394_16535, A0A7H8QDG4)
  GTP + AH2 + S-adenosyl-L-methionine = (8S)-3',8-cyclo-7,8-dihydroguanosine 5'-triphosphate + 5'-deoxyadenosine + L-methionine + A + H(+) [RHEA:49576]
Member: cyclic pyranopterin monophosphate synthase (EC 4.6.1.17). Genes: moaC (HF394_16505, A0A7H8QDG5)
  (8S)-3',8-cyclo-7,8-dihydroguanosine 5'-triphosphate = cyclic pyranopterin phosphate + diphosphate [RHEA:49580]
Other members. Genes: HF394_16500 (A0A7H8QDK9), moaD (HF394_16525, A0A7H8QEU7)
